Organism: Gossypium tomentosum. Proteins placed by automatic annotation (unreviewed entries).

Sub-pathway: sn-glycerol 3-phosphate from glycerol
Step 1 of 1: glycerol kinase (EC 2.7.1.30). Genes: ES332_D06G152200v1 (A0A5D2KJP1), ES332_A06G137000v1 (A0A5D2Q3M5)
  glycerol + ATP = sn-glycerol 3-phosphate + ADP + H(+) [RHEA:21644]

Pathway: glycerol degradation via glycerol kinase pathway (polyol metabolism) in Gossypium tomentosum.
